Organism: Solanum lycopersicum
Source: MapMan bin assignment (PLAZA 5.0)

Genes assigned to this bin (1):
- LOC101256582 (vacuolar protein sorting-associated protein 53 A)

MapMan bin: Vesicle trafficking > post-Golgi trafficking > vesicle tethering > GARP/EARP complexes > component VPS53/HIT1
Identifier: 22.3.4.8.3
Parent bin: Vesicle trafficking > post-Golgi trafficking > vesicle tethering > GARP/EARP complexes
